Target: ATP6V0A1
Organism: Homo sapiens
Evidence: text mining, prediction, high-throughput screens or automatic expansion of pathway diagrams; not curated as such by hand
Identifier: Q93050
Protein name: V-type proton ATPase 116 kDa subunit a 1

Text-mined or predicted regulation:
Transcription factors without a cited paper, each regulates transcription of ATP6V0A1: ARID3A, BHLHE40, CEBPD, CREM, GFI1B, HOXA9, IRF1, IRF2, KLF1, LYL1, MAZ, MEIS1, MYNN, NEUROD1, NFE2, NFE2L2, NR2F2, REST, RFX5, STAT5A, TCF7, ZBTB7A, ZHX1, ZNF175, ZNF318, ZNF589, ZNF639 [ReMap, DoRothEA confidence D]; BACH1 [HOCOMOCO, ReMap, DoRothEA confidence C]; CEBPA, CTCF, ESR1, GATA2, GATA3, HNF4A, MITF, TFAP2C, ZNF263 [PAZAR, DoRothEA confidence D]; EGR1, FOXA1 [JASPAR, PAZAR, DoRothEA confidence C]; ETS1, RUNX1, STAT1, TAL1 [PAZAR, ReMap, DoRothEA confidence B]; FOS, PRDM14 [HOCOMOCO, PAZAR, DoRothEA confidence C]; SRF [HOCOMOCO, JASPAR, ReMap, DoRothEA confidence C]